Chorismate biosynthesis in Gemmobacter aquatilis

Class: Metabolic intermediate biosynthesis. Proteins placed by automatic annotation (unreviewed entries).

Sub-pathway: chorismate from D-erythrose 4-phosphate and phosphoenolpyruvate
Step 2 of 7: 3-dehydroquinate synthase (EC 4.2.3.4). Genes: aroB (SAMN04488103_1182, A0A1H8NAK4)
  7-phospho-2-dehydro-3-deoxy-D-arabino-heptonate = 3-dehydroquinate + phosphate [RHEA:21968]
Step 3 of 7: 3-dehydroquinate dehydratase (EC 4.2.1.10). Genes: aroQ (SAMN04488103_10416, A0A1H8EYK1)
  3-dehydroquinate = 3-dehydroshikimate + H2O [RHEA:21096]
Step 4 of 7: shikimate dehydrogenase (NADP(+)) (EC 1.1.1.25). Genes: aroE (SAMN04488103_101313, A0A1H7YXF0), SAMN04488103_11533 (A0A1H8MY84)
  shikimate + NADP(+) = 3-dehydroshikimate + NADPH + H(+) [RHEA:17737]
Step 5 of 7: shikimate kinase (EC 2.7.1.71). Genes: aroK (SAMN04488103_1183, A0A1H8NB12)
  shikimate + ATP = 3-phosphoshikimate + ADP + H(+) [RHEA:13121]
Step 6 of 7: 3-phosphoshikimate 1-carboxyvinyltransferase (EC 2.5.1.19). Genes: aroA (SAMN04488103_103204, A0A1H8E361)
  3-phosphoshikimate + phosphoenolpyruvate = 5-O-(1-carboxyvinyl)-3-phosphoshikimate + phosphate [RHEA:21256]
Step 7 of 7: chorismate synthase (EC 4.2.3.5). Genes: aroC (SAMN04488103_101574, A0A1H7ZLV8)
  5-O-(1-carboxyvinyl)-3-phosphoshikimate = chorismate + phosphate [RHEA:21020]
